Organism: Panicum hallii
Source: MapMan bin assignment (PLAZA 5.0)

Genes assigned to this bin (2):
- Pahal.5G373000
- Pahal.6G216550

MapMan bin: Cell cycle organisation > cell cycle control > cyclin-dependent regulation > cyclin activities > cyclin (CYCL)
Identifier: 13.1.1.1.8
Parent bin: Cell cycle organisation > cell cycle control > cyclin-dependent regulation > cyclin activities
